Glycolysis/gluconeogenesis in Lachnospiraceae nov ERR1203967
Subsystem of AGORA2 Lachnospiraceae nov ERR1203967, a genome-scale metabolic model of Lachnospiraceae nov ERR1203967, version 2.01. It holds 23 reactions and 32 genes.
Reactions are grouped by the subsystem they have in other AGORA2 strains.

1. alcohol dehydrogenase (ethanol) (ALCD2x), EC 1.1.1.1, 1.1.1.71
   Ethanol + NAD+ ⇌ Acetaldehyde + H+ + NADH  (cytoplasm)
   Genes: ERR1203967.contigs.RAST.CDS.738 or ERR1203967.contigs.RAST.CDS.843 or ERR1203967.contigs.RAST.CDS.1402 or ERR1203967.contigs.RAST.CDS.2348
   Rhea 25293; KEGG R00754; MetaNetX MNXR95725

2. Aldehyde Dehydrogenase (Acetaldehyde, NAD) (ALDD2x), EC 1.2.1.3, 1.2.1.5
   Acetaldehyde + H2O + NAD+ → Acetate + 2 H+ + NADH  (cytoplasm)
   Genes: ERR1203967.contigs.RAST.CDS.844
   Rhea 25297; KEGG R00710; MetaNetX MNXR95749

3. Enolase (ENO), EC 4.2.1.11
   D-Glycerate 2-phosphate ⇌ H2O + Phosphoenolpyruvate  (cytoplasm)
   Genes: ERR1203967.contigs.RAST.CDS.3159 or ERR1203967.contigs.RAST.CDS.727
   Rhea 10167; KEGG R00658; MetaNetX MNXR97932

4. Pyruvate Kinase (PYK), EC 2.7.1.40
   ADP + H+ + Phosphoenolpyruvate → ATP + Pyruvate  (cytoplasm)
   Genes: ERR1203967.contigs.RAST.CDS.337
   Rhea 18160; KEGG R00200; MetaNetX MNXR103371

5. L-Lactate Dehydrogenase (LDH_L), EC 1.1.1.27
   L-lactate + NAD+ ⇌ H+ + NADH + Pyruvate  (cytoplasm)
   Genes: ERR1203967.contigs.RAST.CDS.3133 or ERR1203967.contigs.RAST.CDS.3263 or ERR1203967.contigs.RAST.CDS.3239
   Rhea 23447; KEGG R00703; MetaNetX MNXR101040

6. Pyruvate,phosphate dikinase. (PPDK), EC 2.7.9.1
   ATP + phosphate + Pyruvate → AMP + H+ + Phosphoenolpyruvate + Diphosphate  (cytoplasm)
   Genes: ERR1203967.contigs.RAST.CDS.1211
   MetaNetX MNXR4389

7. phosphoenolpyruvate synthase (PPS), EC 2.7.9.2
   ATP + H2O + Pyruvate → AMP + 2 H+ + Phosphoenolpyruvate + phosphate  (cytoplasm)
   Genes: ERR1203967.contigs.RAST.CDS.714
   MetaNetX MNXR4414

8. aldose 1-epimerase (glucose), reversible (GALM1r), EC 5.1.3.3
   beta D-glucose ⇌ D-glucose  (cytoplasm)
   Genes: ERR1203967.contigs.RAST.CDS.377
   MetaNetX MNXR93728

9. Hexokinase (D-Glucose:ATP) (HEX1), EC 2.7.1.1, 2.7.1.2
   ATP + D-glucose → ADP + D-Glucose 6-phosphate + H+  (cytoplasm)
   Genes: ERR1203967.contigs.RAST.CDS.1787
   Rhea 17828; KEGG R00299; MetaNetX MNXR100612

10. alpha-D-Glucose 6-phosphate ketol-isomerase (G6PI), EC 5.3.1.9
   D-Glucose 6-phosphate ⇌ beta-D-glucose 6-phosphate  (cytoplasm)
   Genes: ERR1203967.contigs.RAST.CDS.2905
   MetaNetX MNXR69084

11. beta-D-Glucose 6-phosphate ketol-isomerase (G6PI3), EC 5.3.1.9
   beta-D-glucose 6-phosphate ⇌ D-Fructose 6-phosphate  (cytoplasm)
   Genes: ERR1203967.contigs.RAST.CDS.2905
   MetaNetX MNXR82946

12. Phosphofructokinase (PFK), EC 2.7.1.11
   ATP + D-Fructose 6-phosphate → ADP + D-Fructose 1,6-bisphosphate + H+  (cytoplasm)
   Genes: ERR1203967.contigs.RAST.CDS.1970 or ERR1203967.contigs.RAST.CDS.381
   MetaNetX MNXR102507

13. Fructose-Bisphosphate Aldolase (FBA), EC 4.1.2.13
   D-Fructose 1,6-bisphosphate ⇌ Dihydroxyacetone phosphate + Glyceraldehyde 3-phosphate  (cytoplasm)
   Genes: ERR1203967.contigs.RAST.CDS.2778 or ERR1203967.contigs.RAST.CDS.2354 or ERR1203967.contigs.RAST.CDS.2796
   Rhea 14732; KEGG R01068; MetaNetX MNXR99459

14. Triose-Phosphate Isomerase (TPI), EC 5.3.1.1
   Dihydroxyacetone phosphate ⇌ Glyceraldehyde 3-phosphate  (cytoplasm)
   Genes: ERR1203967.contigs.RAST.CDS.724 or ERR1203967.contigs.RAST.CDS.2799
   KEGG R01015; MetaNetX MNXR104918

15. Glyceraldehyde-3-Phosphate Dehydrogenase (GAPD), EC 1.2.1.12, 1.2.1.59
   Glyceraldehyde 3-phosphate + NAD+ + phosphate ⇌ 3-Phospho-D-glyceroyl phosphate + H+ + NADH  (cytoplasm)
   Genes: ERR1203967.contigs.RAST.CDS.722
   Rhea 10303; KEGG R01061; MetaNetX MNXR100040

16. Acylphosphatase (ACYP), EC 3.6.1.7
   3-Phospho-D-glyceroyl phosphate + H2O → 3-Phospho-D-glycerate + H+ + phosphate  (cytoplasm)
   Genes: ERR1203967.contigs.RAST.CDS.668
   KEGG R01515; MetaNetX MNXR95410

17. Phosphoglycerate Kinase (PGK), EC 2.7.2.3
   3-Phospho-D-glycerate + ATP ⇌ 3-Phospho-D-glyceroyl phosphate + ADP  (cytoplasm)
   Genes: ERR1203967.contigs.RAST.CDS.723
   Rhea 14804; KEGG R01512; MetaNetX MNXR102538

18. Phosphoglycerate Mutase (PGM), EC 5.4.2.1, 5.4.2.11, 5.4.2.12
   D-Glycerate 2-phosphate ⇌ 3-Phospho-D-glycerate  (cytoplasm)
   Genes: ERR1203967.contigs.RAST.CDS.677 or ERR1203967.contigs.RAST.CDS.725
   Rhea 15904; KEGG R01518; MetaNetX MNXR102547

19. Glucose-6-Phosphate Isomerase (PGI), EC 5.3.1.9
   D-Glucose 6-phosphate ⇌ D-Fructose 6-phosphate  (cytoplasm)
   Genes: ERR1203967.contigs.RAST.CDS.2905
   MetaNetX MNXR102535

20. glucose-1-phosphate adenylyltransferase (GLGC), EC 2.7.7.27
   ATP + D-Glucose 1-phosphate + H+ → ADP alpha-D-glucoside(2-) + Diphosphate  (cytoplasm)
   Genes: (ERR1203967.contigs.RAST.CDS.2812 or ERR1203967.contigs.RAST.CDS.838 or ERR1203967.contigs.RAST.CDS.2811) and ERR1203967.contigs.RAST.CDS.837
   MetaNetX MNXR33815

21. ATPD-glucose 6-phosphotransferase (HEXb), EC 2.7.1.1
   ATP + beta D-glucose → ADP + beta-D-glucose 6-phosphate + H+  (cytoplasm)
   Genes: ERR1203967.contigs.RAST.CDS.1787
   MetaNetX MNXR5673

22. Phosphofructokinase (PFK_2), EC 2.7.1.11
   ATP + D-Tagatose 6-phosphate → ADP + H+ + D-Tagatose 1,6-biphosphate  (cytoplasm)
   Genes: ERR1203967.contigs.RAST.CDS.381 or ERR1203967.contigs.RAST.CDS.1970
   MetaNetX MNXR4173

23. D-Glyceraldehyde:NAD+ Oxidoreductase Ec:1.2.1.3 (r0392)
   D-Glyceraldehyde + H2O + NAD+ ⇌ D-glycerate + 2 H+ + NADH  (cytoplasm)
   Genes: ERR1203967.contigs.RAST.CDS.844
   MetaNetX MNXR2740

Genes: ERR1203967.contigs.RAST.CDS.668, ERR1203967.contigs.RAST.CDS.738, ERR1203967.contigs.RAST.CDS.843, ERR1203967.contigs.RAST.CDS.1402, ERR1203967.contigs.RAST.CDS.2348, ERR1203967.contigs.RAST.CDS.844, ERR1203967.contigs.RAST.CDS.3159, ERR1203967.contigs.RAST.CDS.727, ERR1203967.contigs.RAST.CDS.2778, ERR1203967.contigs.RAST.CDS.2354, ERR1203967.contigs.RAST.CDS.2796, ERR1203967.contigs.RAST.CDS.2905, ERR1203967.contigs.RAST.CDS.377, ERR1203967.contigs.RAST.CDS.722, ERR1203967.contigs.RAST.CDS.2812, ERR1203967.contigs.RAST.CDS.838, ERR1203967.contigs.RAST.CDS.2811, ERR1203967.contigs.RAST.CDS.837, ERR1203967.contigs.RAST.CDS.1787, ERR1203967.contigs.RAST.CDS.3133, ERR1203967.contigs.RAST.CDS.3263, ERR1203967.contigs.RAST.CDS.3239, ERR1203967.contigs.RAST.CDS.1970, ERR1203967.contigs.RAST.CDS.381, ERR1203967.contigs.RAST.CDS.723, ERR1203967.contigs.RAST.CDS.677, ERR1203967.contigs.RAST.CDS.725, ERR1203967.contigs.RAST.CDS.1211, ERR1203967.contigs.RAST.CDS.714, ERR1203967.contigs.RAST.CDS.337, ERR1203967.contigs.RAST.CDS.724, ERR1203967.contigs.RAST.CDS.2799